A KEGG organism pathway
Organism: Prevotella scopos (Prokaryotes > Bacteria > Bacteroidota > Prevotella)
Projected from a reference pathway through KEGG orthologs, so not all of it need apply to this organism.
Only part of this genome's gene assignments is listed here.

## Interactions and regulation (reference wiring, genes placed by orthology)
J4856_03980 [penP] inhibits beta-Lactam antibiotics.
beta-Lactam antibiotics inhibits J4856_02590 [mrcA]/J4856_09030 [mrcA], mrdA/J4856_02225 [mrdA], J4856_06355 [ftsI]/J4856_10720 [ftsI] and the complex of J4856_03305 [acrB] + J4856_03310 [acrA] + J4856_03300 [oprM].
beta-Lactam antibiotics indirectly activates J4856_01175 [ampG].
beta-Lactam antibiotics activates J4856_03080 [blaR1].

## Genes
J4856_03080: M56 family metallopeptidase [K02172]
J4856_03310: efflux RND transporter periplasmic adaptor subunit [K03585]
J4856_06355: transpeptidase family protein [K03587; EC 3.4.16.4]
J4856_10720: penicillin-binding protein [K03587; EC 3.4.16.4]
J4856_02590: transglycosylase domain-containing protein [K05366; EC 2.4.99.28, 3.4.16.4]
J4856_09030: penicillin-binding protein [K05366; EC 2.4.99.28, 3.4.16.4]
J4856_02225: penicillin-binding protein [K05515; EC 3.4.16.4]
mrdA (J4856_07375): penicillin-binding protein 2 [K05515; EC 3.4.16.4]
J4856_01175: MFS transporter [K08218]
J4856_03980: CfxA family class A broad-spectrum beta-lactamase [K17836; EC 3.5.2.6]
J4856_03305: efflux RND transporter permease subunit [K18138]
J4856_03300: TolC family protein [K18139]

This pathway is beta-Lactam resistance - Prevotella scopos.
KEGG pathway pscj01501
Class: Human Diseases > Drug resistance: antimicrobial

## Modules complete in this genome
beta-Lactam resistance, Bla system (M00627)
